# Cocaine addiction - Puma concolor (puma)
KEGG pathway pcoo05030
Organism: Puma concolor (puma) (Eukaryotes > Animals > Mammals > Carnivora)
Genes are placed on KEGG's reference pathway by orthology. The organism may not use every step.
Class: Human Diseases > Substance dependence

Interactions and regulation (reference wiring, genes placed by orthology)
Key: -> activation, -| inhibition, => induced expression, =| repressed expression, --- binding, -+- dissociation, ..> indirect effect, -/- lost interaction, ... state change.
L-Glutamate -> GRM2/GRM3
GRM2/GRM3 -> GNAI2/GNAI1/GNAI3
GNAI2/GNAI1/GNAI3 -| ADCY5
ADCY5 -> 3',5'-Cyclic AMP
3',5'-Cyclic AMP -> PRKACA/PRKACB
Dopamine -> DRD1; DRD2
DRD2 -> GNAI2/GNAI1/GNAI3
DRD1 -> GNAS/112869430 [GNAS]
GNAS/112869430 [GNAS] -> ADCY5
PRKACA/PRKACB -> CREB1 group (CREB1, ATF2, ATF4, CREB3L4, CREB3L3, CREB3L1, CREB3L2, CREB3, CREB5, ATF6B)
CREB1 group => PDYN; BDNF
GPSM1 -| GNAI2/GNAI1/GNAI3
RGS9 -| GNAI2/GNAI1/GNAI3
GRIN2A/GRIN2B/GRIN3A --- DLG4
CDK5R1 --- CDK5
CDK5 -> DLG4 (phosphorylation)
the complex of JUN + FOSB => GRIA2; NFKB1/RELA; CDK5

Genes
MAOA (112871436): amine oxidase [flavin-containing] A [K00274; EC 1.4.3.4]
112871511: amine oxidase [flavin-containing] B [K00274; EC 1.4.3.4]
TH (112852062): tyrosine 3-monooxygenase [K00501; EC 1.14.16.2]
DDC (112859582): aromatic-L-amino-acid decarboxylase [K01593; EC 4.1.1.28, 4.1.1.105]
CDK5 (112866624): cyclin-dependent-like kinase 5 isoform X1 [K02090; EC 2.7.11.22]
NFKB1 (112858048): nuclear factor NF-kappa-B p105 subunit isoform X1 [K02580]
DRD1 (112861354): D(1A) dopamine receptor [K04144]
DRD2 (112864952): D(2) dopamine receptor isoform X1 [K04145]
PRKACA (112852313): cAMP-dependent protein kinase catalytic subunit alpha [K04345; EC 2.7.11.11]
PRKACB (112871920): cAMP-dependent protein kinase catalytic subunit beta isoform X1 [K04345; EC 2.7.11.11]
BDNF (112865997): LOW QUALITY PROTEIN: brain-derived neurotrophic factor [K04355]
ATF4 (112863930): cyclic AMP-dependent transcription factor ATF-4 [K04374]
JUN (112872218): transcription factor AP-1 [K04448]
ATF2 (112848765): cyclic AMP-dependent transcription factor ATF-2 isoform X1 [K04450]
GRM2 (112852733): metabotropic glutamate receptor 2 [K04605]
GRM3 (112866774): metabotropic glutamate receptor 3 [K04606]
GNAI2 (112852602): guanine nucleotide-binding protein G(i) subunit alpha-2 [K04630]
GNAI1 (112866857): guanine nucleotide-binding protein G(i) subunit alpha-1 [K04630]
GNAI3 (112872095): guanine nucleotide-binding protein G(k) subunit alpha [K04630]
GNAS (112869078): guanine nucleotide-binding protein G(s) subunit alpha-like [K04632]
112869430: neuroendocrine secretory protein 55 [K04632]
RELA (112851941): transcription factor p65 [K04735]
GRIA2 (112858348): glutamate receptor 2 isoform X1 [K05198]
GRIN2A (112853155): glutamate receptor ionotropic, NMDA 2A [K05209]
GRIN2B (112867262): glutamate receptor ionotropic, NMDA 2B [K05210]
GRIN3A (112861457): glutamate receptor ionotropic, NMDA 3A [K05213]
CREB1 (112848555): cyclic AMP-responsive element-binding protein 1 isoform X1 [K05870]
ADCY5 (112849881): adenylate cyclase type 5 [K08045; EC 4.6.1.1]
SLC18A2 (112854777): MFS transporter, DHA1 family, solute carrier family 18 (vesicular amine transporter), member A1/2 [K08155]
SLC18A1 (112869972): MFS transporter, DHA1 family, solute carrier family 18 (vesicular amine transporter), member A1/2 [K08155]
FOSB (112850726): protein fosB [K09029]
CREB5 (112866756): cyclic AMP-responsive element-binding protein 5 [K09047]
CREB3L4 (112851773): cyclic AMP-responsive element-binding protein 3-like protein 4 isoform X1 [K09048]
CREB3L3 (112852536): cyclic AMP-responsive element-binding protein 3-like protein 3 isoform X1 [K09048]
CREB3L1 (112865439): cyclic AMP-responsive element-binding protein 3-like protein 1 [K09048]
CREB3L2 (112866754): cyclic AMP-responsive element-binding protein 3-like protein 2 [K09048]
CREB3 (112871786): LOW QUALITY PROTEIN: cyclic AMP-responsive element-binding protein 3 [K09048]
ATF6B (112853637): cyclic AMP-dependent transcription factor ATF-6 beta isoform X1 [K09049]
CDK5R1 (112854093): cyclin-dependent kinase 5 activator 1 [K11716]
DLG4 (112856981): disks large homolog 4 [K11828]
RGS9 (112864472): regulator of G-protein signaling 9 [K13765]
GPSM1 (112860478): G-protein signaling modulator 1 [K15839]
PDYN (112869379): proenkephalin-B [K15840]
